RNA processing > RNA modification > tRNA methylation > TRM8-TRM82 tRNA guanosine-methyltransferase complex > component TRM82
Brachypodium distachyon, MapMan bin assignment (PLAZA 5.0)

Identifier: 16.5.7.3.2
Parent bin: RNA processing > RNA modification > tRNA methylation > TRM8-TRM82 tRNA guanosine-methyltransferase complex

Genes assigned to this bin (1):
- LOC100845342 (tRNA (guanine-N(7)-)-methyltransferase non-catalytic subunit wdr4)
